Organism: Homo sapiens
Evidence: text mining, prediction, high-throughput screens or automatic expansion of pathway diagrams; not curated as such by hand

Text-mined or predicted regulation:
1. EGR1 (Early growth response protein 1) regulates transcription of [this gene product] [PAZAR, DoRothEA confidence D; PMID 20690147]
2. Transcription factors without a cited paper, each regulates transcription of [this gene product]: CEBPA, CTCF, ESR1, ETS1, FOXA1, GATA3, STAT1, TFAP2C, VDR [PAZAR, DoRothEA confidence D]

Target: ALKAL2
Identifier: Q6UX46
Protein name: ALK and LTK ligand 2